Heparan sulfate biosynthesis in Araneus ventricosus

Class: Glycan metabolism. Proteins placed by automatic annotation (unreviewed entries).

Member: protein xylosyltransferase (EC 2.4.2.26). Genes: oxt_2 (AVEN_2305_1, A0A4Y2F651), oxt_1 (AVEN_10634_1, A0A4Y2ISU9), oxt_4 (AVEN_124782_1, A0A4Y2L3J2), XYLT1 (AVEN_212080_1, A0A4Y2NQ88)
  L-seryl-[protein] + UDP-alpha-D-xylose = 3-O-(beta-D-xylosyl)-L-seryl-[protein] + UDP + H(+) [RHEA:50192]
Other members. Genes: sfl (AVEN_118560_1, A0A4Y2AY83)
